Organism: Xenopus tropicalis

Receptors in cell-cell communication lists:
- itgb5: listed by ConnectomeDB2025; inferred from the human pair; PMID 12358597

Ligand: ltbp1